# Pentose and glucuronate interconversions - Bisgaardia hudsonensis
KEGG pathway bhud00040
Organism: Bisgaardia hudsonensis (Prokaryotes > Bacteria > other Gammaproteobacteria > Bisgaardia)
Derived from the reference map by orthology, which does not show that the pathway is active here.
Class: Metabolism > Carbohydrate metabolism

Reactions:
- D-Xylulose <=> D-Xylulose 5-phosphate. ATP + D-Xylulose <=> ADP + D-Xylulose 5-phosphate (R01639, EC 2.7.1.17). Catalysed by xylulokinase: A6A11_04760.
- D-Glucose 1-phosphate => UDP-glucose. UTP + D-Glucose 1-phosphate <=> Diphosphate + UDP-glucose (R00289, EC 2.7.7.9). Catalysed by UTP--glucose-1-phosphate uridylyltransferase: A6A11_09540.
- 3-Dehydro-L-gulonate <=> (4R,5S)-4,5,6-Trihydroxy-2,3-dioxohexanoate. 3-Dehydro-L-gulonate + NAD+ <=> (4R,5S)-4,5,6-Trihydroxy-2,3-dioxohexanoate + NADH + H+ (R02637, EC 1.1.1.130). Catalysed by 3-dehydro-L-gulonate 2-dehydrogenase: A6A11_09075.
- 3-Dehydro-L-gulonate <=> (4R,5S)-4,5,6-Trihydroxy-2,3-dioxohexanoate. 3-Dehydro-L-gulonate + NADP+ <=> (4R,5S)-4,5,6-Trihydroxy-2,3-dioxohexanoate + NADPH + H+ (R02639, EC 1.1.1.130). Catalysed by 3-dehydro-L-gulonate 2-dehydrogenase: A6A11_09075.
- 3-Dehydro-L-gulonate => 3-Dehydro-L-gulonate 6-phosphate. 3-Dehydro-L-gulonate + ATP <=> 3-Dehydro-L-gulonate 6-phosphate + ADP (R07127, EC 2.7.1.53). Catalysed by L-xylulokinase: A6A11_09030.
- 3-Dehydro-L-gulonate 6-phosphate => L-Xylulose 5-phosphate. 3-Dehydro-L-gulonate 6-phosphate + H+ <=> L-Xylulose 5-phosphate + CO2 (R07125, EC 4.1.1.85). Catalysed by 3-dehydro-L-gulonate-6-phosphate decarboxylase: ulaD (A6A11_00315), ulaD (A6A11_09015).
- L-Xylulose <=> L-Xylulose 5-phosphate. ATP + L-Xylulose <=> ADP + L-Xylulose 5-phosphate (R01901, EC 2.7.1.53). Catalysed by L-xylulokinase: A6A11_09030.
- D-Ribulose 5-phosphate <=> D-Xylulose 5-phosphate (R01529, EC 5.1.3.1). Catalysed by ribulose-phosphate 3-epimerase: A6A11_01660.
- D-Arabinose <=> D-Ribulose (R01577, EC 5.3.1.3). Catalysed by L-fucose/D-arabinose isomerase: A6A11_00730.
- D-Ribulose => D-Ribulose 1-phosphate. ATP + D-Ribulose <=> ADP + D-Ribulose 1-phosphate (R12695, EC 2.7.1.51). Catalysed by L-fuculokinase: A6A11_00735.
- D-Ribulose 1-phosphate <=> Glycerone phosphate + Glycolaldehyde (R12696, EC 4.1.2.17). Catalysed by L-fuculose-phosphate aldolase: A6A11_00745.
- L-Ribulose 5-phosphate <=> L-Xylulose 5-phosphate (R03244, EC 5.1.3.22). Catalysed by L-ribulose-5-phosphate 3-epimerase: A6A11_00290, A6A11_09025.
- L-Ribulose 5-phosphate <=> D-Xylulose 5-phosphate (R05850, EC 5.1.3.4). Catalysed by L-ribulose-5-phosphate 4-epimerase: A6A11_00285, A6A11_09020.
